S-adenosyl-L-methionine biosynthesis in Micromonospora wenchangensis

Class: Amino-acid biosynthesis. Proteins placed by automatic annotation (unreviewed entries).

Sub-pathway: S-adenosyl-L-methionine from L-methionine
Step 1 of 1: methionine adenosyltransferase (EC 2.5.1.6). Genes: metK (B5D80_18915, A0A246RKU0)
  L-methionine + ATP + H2O = S-adenosyl-L-methionine + phosphate + diphosphate [RHEA:21080]
